Cobalamine/B12 biosynthesis in Thermovibrio ammonificans HB-1

Genome GCF_000185805.1 (Aquificota); 1 of 24 orthologous groups present.

- BtuR, ATP:corrinoid adenosyltransferase (COG2109; EC 2.5.1.17): THEAM_RS02885 (WP_013537326.1, 170 aa)
Not found in this genome: CysG (COG0007), CobF (COG2243), CobJ (COG1010), CobM (COG2875), CobK (COG2099), CobL (COG2241), CobL (COG2242), CobH (COG2082), CobB (COG1797), CobN (COG1429), CobT2 (COG4547), PduO (COG2096), CobQ (COG1492), CbiB (COG1270), CobY (COG2266), CobU (COG2087), CobS (COG0368), CbiK (COG4822), SirB (COG2138), CbiG (COG2073), CbiD (COG1903), CobT (COG2038), CbiZ (COG1865)
